One subsystem of EMBL GEMs Buchnera aphidicola str Ua Uroleucon ambrosiae, a genome-scale metabolic model of Buchnera aphidicola str Ua Uroleucon ambrosiae: 39 reactions and 1 gene.
The model file names no subsystems; reactions are grouped by the subsystem or pathway that their identifiers have in BiGG, VMH, KEGG or MetaCyc, so a group may be only a fragment of its pathway.

1. 2-acyl-glycerophospho-ethanolamine acyltransferase (n-C12:0)
   2-Acyl-sn-glycero-3-phosphoethanolamine (n-C12:0) + ATP + Dodecanoate (n-C12:0) => AMP + Phosphatidylethanolamine (didodecanoyl, n-C12:0) + Diphosphate  (cytosol)

2. 2-acyl-glycerophospho-ethanolamine acyltransferase (n-C14:0)
   2-Acyl-sn-glycero-3-phosphoethanolamine (n-C14:0) + ATP + Tetradecanoate (n-C14:0) => AMP + Phosphatidylethanolamine (ditetradecanoyl, n-C14:0) + Diphosphate  (cytosol)

3. 2-acyl-glycerophospho-ethanolamine acyltransferase (n-C16:0), EC 2.3.1.40
   2-Acyl-sn-glycero-3-phosphoethanolamine (n-C16:0) + ATP + Hexadecanoate (n-C16:0) => AMP + Phosphatidylethanolamine (dihexadecanoyl, n-C16:0) + Diphosphate  (cytosol)

4. 2-acyl-glycerophospho-ethanolamine acyltransferase (n-C16:1)
   2-Acyl-sn-glycero-3-phosphoethanolamine (n-C16:1) + ATP + Hexadecenoate (n-C16:1) => AMP + Phosphatidylethanolamine (dihexadec-9enoyl, n-C16:1) + Diphosphate  (cytosol)

5. 2-acyl-glycerophospho-glycerol acyltransferase (n-C14:0)
   2-Acyl-sn-glycero-3-phosphoglycerol (n-C14:0) + ATP + Tetradecanoate (n-C14:0) => AMP + Phosphatidylglycerol (ditetradecanoyl, n-C14:0) + Diphosphate  (cytosol)

6. 2-acyl-glycerophospho-glycerol acyltransferase (n-C14:1)
   2-Acyl-sn-glycero-3-phosphoglycerol (n-C14:1) + ATP + Tetradecenoate (n-C14:1) => AMP + Phosphatidylglycerol (ditetradec-7-enoyl, n-C14:1) + Diphosphate  (cytosol)

7. 2-acyl-glycerophospho-glycerol acyltransferase (n-C16:0)
   2-Acyl-sn-glycero-3-phosphoglycerol (n-C16:0) + ATP + Hexadecanoate (n-C16:0) => AMP + Phosphatidylglycerol (dihexadecanoyl, n-C16:0) + Diphosphate  (cytosol)

8. 2-acyl-glycerophospho-glycerol acyltransferase (n-C16:1)
   2-Acyl-sn-glycero-3-phosphoglycerol (n-C16:1) + ATP + Hexadecenoate (n-C16:1) => AMP + Phosphatidylglycerol (dihexadec-9-enoyl, n-C16:1) + Diphosphate  (cytosol)

9. Acyl-(acyl carrier protein):phosphate acyltransferase (C18:0)
   H+ + Octadecanoyl-ACP (n-C18:0ACP) + Phosphate => Acyl carrier protein + Octadecanoyl-phosphate (n-C18:0)  (cytosol)

10. Acylphosphatase (C18:0)
   H2O + Octadecanoyl-phosphate (n-C18:0) => 2 H+ + Octadecanoate (n-C18:0) + Phosphate  (cytosol)

11. 2-acyl-glycerophospho-ethanolamine acyltransferase (n-C18:0), EC 2.3.1.40
   2-Acyl-sn-glycero-3-phosphoethanolamine (n-C18:0) + ATP + Octadecanoate (n-C18:0) => AMP + Phosphatidylethanolamine (dioctadecanoyl, n-C18:0) + Diphosphate  (cytosol)

12. Diacylglycerol kinase (n-C18:1)
   1,2-Diacyl-sn-glycerol (dioctadec-11-enoyl, n-C18:1) + ATP => ADP + H+ + 1,2-dioctadec-11-enoyl-sn-glycerol 3-phosphate  (cytosol)

13. CDP-diacylglycerol synthetase (n-C18:1), EC 2.7.7.41
   CTP + H+ + 1,2-dioctadec-11-enoyl-sn-glycerol 3-phosphate => CDP-1,2-dioctadec-11-enoylglycerol + Diphosphate  (cytosol)

14. Phosphatidylglycerol synthase (n-C18:1), EC 2.7.8.5
   CDP-1,2-dioctadec-11-enoylglycerol + Glycerol 3-phosphate => CMP + H+ + Phosphatidylglycerophosphate (dioctadec-11-enoyl, n-C18:1)  (cytosol)

15. Phosphatidylglycerol phosphate phosphatase (n-C18:1), EC 3.1.3.27
   H2O + Phosphatidylglycerophosphate (dioctadec-11-enoyl, n-C18:1) => Phosphatidylglycerol (dioctadec-11-enoyl, n-C18:1) + Phosphate  (cytosol)

16. Glycerophosphodiester phosphodiesterase (Glycerophosphocholine), EC 3.1.4.46
   Sn-Glycero-3-phosphocholine + H2O => Choline + Glycerol 3-phosphate + H+  (periplasm)

17. Glycerophosphodiester phosphodiesterase (Glycerophosphoethanolamine), EC 3.1.4.46
   Sn-Glycero-3-phosphoethanolamine + H2O => Ethanolamine + Glycerol 3-phosphate + H+  (periplasm)

18. Glycerophosphodiester phosphodiesterase (Glycerophosphoserine), EC 3.1.4.46
   Glycerophosphoserine + H2O => Glycerol 3-phosphate + H+ + L-Serine  (periplasm)

19. Glycerophosphodiester phosphodiesterase (Glycerophosphoglycerol), EC 3.1.4.46
   Glycerophosphoglycerol + H2O => Glycerol + Glycerol 3-phosphate + H+  (periplasm)

20. Cardiolipin synthase (periplasmic, n-C18:1)
   2 Phosphatidylglycerol (dioctadec-11-enoyl, n-C18:1) <=> Cardiolipin (tetraoctadec-11-enoyl, n-C18:1) + Glycerol  (periplasm)
   Genes: WP_014499975.1

21. Cardiolipin hydrolase (periplasm, n-C18:1)
   Cardiolipin (tetraoctadec-11-enoyl, n-C18:1) + H2O => H+ + 1,2-dioctadec-11-enoyl-sn-glycerol 3-phosphate + Phosphatidylglycerol (dioctadec-11-enoyl, n-C18:1)  (periplasm)

22. Phosphatidate phosphatase (periplasmic, n-C18:1)
   H2O + 1,2-dioctadec-11-enoyl-sn-glycerol 3-phosphate => 1,2-Diacyl-sn-glycerol (dioctadec-11-enoyl, n-C18:1) + Phosphate  (periplasm)

23. Phospholipase A1 (phosphatidate, n-C18:1) (periplasm)
   H2O + 1,2-dioctadec-11-enoyl-sn-glycerol 3-phosphate => 2-octadec-11-enoyl-sn-glycerol 3-phosphate + Octadecenoate (n-C18:1)  (periplasm)

24. Glycerophosphodiester phosphodiesterase (Glycerophosphoinositol), EC 3.1.4.44
   Sn-Glycero-3-phospho-1-inositol + H2O => Glycerol 3-phosphate + H+ + Myo-Inositol  (periplasm)

25. Lysophospholipase L2 (2-acylglycerophosphotidate, n-C18:1)
   2-octadec-11-enoyl-sn-glycerol 3-phosphate + H2O => Glycerol 3-phosphate + 2 H+ + Octadecenoate (n-C18:1)  (cytosol)

26. Glycerol-3-phosphate acyltransferase (C18:1), EC 2.3.1.15
   Glycerol 3-phosphate + Cis-octadec-11-enoyl-[acyl-carrier protein] (n-C18:1) => 1-octadec-11-enoyl-sn-glycerol 3-phosphate + Acyl carrier protein  (cytosol)

27. 1-octadec-7-enoyl-sn-glycerol 3-phosphate O-acyltransferase (n-C18:1), EC 2.3.1.51
   1-octadec-11-enoyl-sn-glycerol 3-phosphate + Cis-octadec-11-enoyl-[acyl-carrier protein] (n-C18:1) => Acyl carrier protein + 1,2-dioctadec-11-enoyl-sn-glycerol 3-phosphate  (cytosol)

28. Glycerol-3-phosphate dehydrogenase (NAD), EC 1.1.1.94
   Glycerol 3-phosphate + NAD+ <=> Dihydroxyacetone phosphate + H+ + NADH  (cytosol)

29. 2-acyl-glycerophospho-ethanolamine acyltransferase (n-C18:1)
   2-Acyl-sn-glycero-3-phosphoethanolamine (n-C18:1) + ATP + Octadecenoate (n-C18:1) => AMP + Phosphatidylethanolamine (dioctadec-11-enoyl, n-C18:1) + Diphosphate  (cytosol)

30. Phospholipase A1 (phosphatidylethanolamine, n-C12:0) (periplasm)
   H2O + Phosphatidylethanolamine (didodecanoyl, n-C12:0) => 2-Acyl-sn-glycero-3-phosphoethanolamine (n-C12:0) + Dodecanoate (n-C12:0) + H+  (periplasm)

31. Phospholipase A1 (phosphatidylethanolamine, n-C14:0) (periplasm)
   H2O + Phosphatidylethanolamine (ditetradecanoyl, n-C14:0) => 2-Acyl-sn-glycero-3-phosphoethanolamine (n-C14:0) + H+ + Tetradecanoate (n-C14:0)  (periplasm)

32. Phospholipase A1 (phosphatidylethanolamine, n-C16:0) (periplasm), EC 3.1.1.32
   H2O + Phosphatidylethanolamine (dihexadecanoyl, n-C16:0) => 2-Acyl-sn-glycero-3-phosphoethanolamine (n-C16:0) + H+ + Hexadecanoate (n-C16:0)  (periplasm)

33. Phospholipase A1 (phosphatidylethanolamine, n-C16:1) (periplasm)
   H2O + Phosphatidylethanolamine (dihexadec-9enoyl, n-C16:1) => 2-Acyl-sn-glycero-3-phosphoethanolamine (n-C16:1) + H+ + Hexadecenoate (n-C16:1)  (periplasm)

34. Phospholipase A1 (phosphatidylethanolamine, n-C18:0) (periplasm), EC 3.1.1.32
   H2O + Phosphatidylethanolamine (dioctadecanoyl, n-C18:0) => 2-Acyl-sn-glycero-3-phosphoethanolamine (n-C18:0) + H+ + Octadecanoate (n-C18:0)  (periplasm)

35. Phospholipase A1 (phosphatidylethanolamine, n-C18:1) (periplasm)
   H2O + Phosphatidylethanolamine (dioctadec-11-enoyl, n-C18:1) => 2-Acyl-sn-glycero-3-phosphoethanolamine (n-C18:1) + H+ + Octadecenoate (n-C18:1)  (periplasm)

36. Phospholipase A1 (phosphatidylglycerol, n-C14:0) (periplasm)
   H2O + Phosphatidylglycerol (ditetradecanoyl, n-C14:0) => 2-Acyl-sn-glycero-3-phosphoglycerol (n-C14:0) + H+ + Tetradecanoate (n-C14:0)  (periplasm)

37. Phospholipase A1 (phosphatidylglycerol, n-C14:1) (periplasm)
   H2O + Phosphatidylglycerol (ditetradec-7-enoyl, n-C14:1) => 2-Acyl-sn-glycero-3-phosphoglycerol (n-C14:1) + H+ + Tetradecenoate (n-C14:1)  (periplasm)

38. Phospholipase A1 (phosphatidylglycerol, n-C16:0) (periplasm)
   H2O + Phosphatidylglycerol (dihexadecanoyl, n-C16:0) => 2-Acyl-sn-glycero-3-phosphoglycerol (n-C16:0) + H+ + Hexadecanoate (n-C16:0)  (periplasm)

39. Phospholipase A1 (phosphatidylglycerol, n-C16:1) (periplasm)
   H2O + Phosphatidylglycerol (dihexadec-9-enoyl, n-C16:1) => 2-Acyl-sn-glycero-3-phosphoglycerol (n-C16:1) + H+ + Hexadecenoate (n-C16:1)  (periplasm)

Subsystem: Glycerophospholipid metabolism